Organism: Desulfocicer vacuolatum DSM 3385. Proteins placed by automatic annotation (unreviewed entries).

Sub-pathway: L-methionine from S-methyl-5-thio-alpha-D-ribose 1-phosphate
Step 1 of 6: S-methyl-5-thioribose-1-phosphate isomerase (EC 5.3.1.23). Genes: mtnA (SAMN02746065_104109, A0A1W2A4H3)
  5-(methylsulfanyl)-alpha-D-ribose 1-phosphate = 5-(methylsulfanyl)-D-ribulose 1-phosphate [RHEA:19989]

Pathway: L-methionine biosynthesis via salvage pathway (amino-acid biosynthesis) in Desulfocicer vacuolatum DSM 3385.
